Lelliottia_amnigena_S10_bc10__testmultiplegenomes_RAST_fbamodel_SEED_model (TheMEMOLab/SalmonMicrobialGenomeAtlas_SMGA): enterobacterial common antigen biosynthesis
Organism: Lelliottia amnigena
4 reactions and 5 genes.
The model file names no subsystems; reactions are grouped by the subsystem or pathway that their identifiers have in BiGG, VMH, KEGG or MetaCyc, so a group may be only a fragment of its pathway.

1. dTDP-4-amino-4,6-dideoxy-D-glucose acetyltransferase, EC 2.3.1.-, 2.3.1.210
   Acetyl-CoA + dTDP-4-amino-4,6-dideoxy-D-galactose → CoA + H+ + dTDP-4-acetamido-4,6-dideoxy-D-galactose  (cytosol_0)
   Genes: Lelliottia_amnigena_S10_bc10__testmultiplegenomes.RAST.CDS.2636

2. dTDP-N-4-acetamido-4,6-dideoxy-D-galactose transferase, EC 2.4.1.-, 2.4.1.325
   dTDP-4-acetamido-4,6-dideoxy-D-galactose + Undecaprenyl-diphospho-N-acetylglucosamine-N-acetylmannosaminuronate ⇌ dTDP + Undecaprenyl-diphospho N-acetylglucosamine-N-acetylmannosaminuronate-N-acetamido-4,6-dideoxy-D-galactose  (cytosol_0)
   Genes: Lelliottia_amnigena_S10_bc10__testmultiplegenomes.RAST.CDS.2633

3. UDP N acetyl D glucosamine undecaprenyl phosphate N acetyl D glucosamine phosphotransferase, EC 2.7.8.33
   UDP-N-acetylglucosamine + Undecaprenylphosphate ⇌ UMP + Undecaprenyl diphospho N-acetyl-glucosamine  (cytosol_0)
   Genes: Lelliottia_amnigena_S10_bc10__testmultiplegenomes.RAST.CDS.2644 or Lelliottia_amnigena_S10_bc10__testmultiplegenomes.RAST.CDS.2645

4. dTDP-4-amino-4,6-dideoxy-D-galactose:2-oxoglutarate aminotransferase, EC 2.6.1.-, 2.6.1.33, 2.6.1.59
   2-Oxoglutarate + dTDP-4-amino-4,6-dideoxy-D-galactose ⇌ L-Glutamate + dTDP-4-oxo-6-deoxy-D-glucose  (cytosol_0)
   Genes: Lelliottia_amnigena_S10_bc10__testmultiplegenomes.RAST.CDS.2635

Genes: Lelliottia_amnigena_S10_bc10__testmultiplegenomes.RAST.CDS.2636, Lelliottia_amnigena_S10_bc10__testmultiplegenomes.RAST.CDS.2633, Lelliottia_amnigena_S10_bc10__testmultiplegenomes.RAST.CDS.2644, Lelliottia_amnigena_S10_bc10__testmultiplegenomes.RAST.CDS.2645, Lelliottia_amnigena_S10_bc10__testmultiplegenomes.RAST.CDS.2635